Glutathione biosynthesis in Lentilactobacillus curieae

Class: Sulfur metabolism. Proteins placed by automatic annotation (unreviewed entries).

Sub-pathway: glutathione from L-cysteine and L-glutamate
Step 1 of 2: glutamate--cysteine ligase (EC 6.3.2.2). Genes: PL11_000900 (A0A1S6QG56)
  L-cysteine + L-glutamate + ATP = gamma-L-glutamyl-L-cysteine + ADP + phosphate + H(+) [RHEA:13285]
